Ras signaling pathway - Miniopterus natalensis (Natal long-fingered bat)
KEGG pathway mna04014
Organism: Miniopterus natalensis (Natal long-fingered bat) (Eukaryotes > Animals > Mammals > Chiroptera)
Projected from a reference pathway through KEGG orthologs, so not all of it need apply to this organism.
Class: Environmental Information Processing > Signal transduction

The Ras proteins are GTPases that function as molecular switches for signaling pathways regulating cell proliferation, survival, growth, migration, differentiation or cytoskeletal dynamism. Ras proteins transduce signals from extracellular growth factors by cycling between inactive GDP-bound and active GTP-bound states. The exchange of GTP for GDP on RAS is regulated by guanine nucleotide exchange factors (GEFs) and GTPase-activating proteins (GAPs). Activated RAS (RAS-GTP) regulates multiple cellular functions through effectors including Raf, phosphatidylinositol 3-kinase (PI3K) and Ral guanine nucleotide-dissociation stimulator (RALGDS).

Interactions and regulation (reference wiring, genes placed by orthology):
- GDP binds HRAS group (HRAS, KRAS, NRAS, MRAS, RRAS, RRAS2).
- NF1 activates HRAS group.
- HRAS group activates 107545083 [RASSF1], RASSF5, TIAM1, PIK3CB group (PIK3CB, PIK3CD, PIK3CA, PIK3R3, PIK3R1, PIK3R2), AFDN, RAF1, RALGDS, RGL1, RGL2, PLCE1, RIN1 and RALBP1.
- HRAS group inhibits BRAP and RAPGEF5.
- RASSF5 activates STK4.
- 107545083 [RASSF1] activates STK4 and TIAM1.
- 107545083 [RASSF1] binds RASSF5.
- STK4 binds STK4.
- TIAM1 activates RAC1/RAC2/RAC3.
- RAC1/RAC2/RAC3 activates PAK1 group (PAK1, PAK2, PAK3, PAK4, PAK5, PAK6) and RHOA.
- PIK3CB group activates RAC1/RAC2/RAC3.
- PIK3CB group activates Phosphatidylinositol-3,4,5-trisphosphate.
- Phosphatidylinositol-3,4,5-trisphosphate activates TIAM1 and AKT3/AKT2/AKT1.
- AKT3/AKT2/AKT1 activates IKBKG/CHUK/IKBKB.
- AKT3/AKT2/AKT1 inhibits BAD and RALGAPA1/RALGAPA2/RALGAPB by phosphorylation.
- AKT3/AKT2/AKT1 inhibits FOXO4.
- BAD inhibits BCL2L1.
- IKBKG/CHUK/IKBKB activates NFKB1/RELA.
- RALGAPA1/RALGAPA2/RALGAPB inhibits RALA/RALB.
- RALA/RALB activates MAPK8/MAPK9/MAPK10, EXOC2, PLD2/PLD1/107533526 [PLD1_2] and RALBP1.
- EXOC2 activates TBK1.
- TBK1 activates REL.
- RALBP1 activates CDC42/107540891 [CDC42] and RAC1/RAC2/RAC3.
- CDC42/107540891 [CDC42] activates MAPK8/MAPK9/MAPK10.
- FOXO4 activates FASLG.
- RGL2 activates RALA/RALB.
- RGL1 activates RALA/RALB.
- RALGDS activates RALA/RALB.
- RAF1 activates MAP2K1/MAP2K2 by phosphorylation.
- MAP2K1/MAP2K2 activates MAPK1/MAPK3 by phosphorylation.
- MAPK1/MAPK3 activates PLA1A group (PLA1A, PLA2G10, PLA2G3, PLA2G1B, PLA2G12A, PLA2G2A, PLA2G2E, PLA2G2C, PLA2G2F, PLA2G5, PLA2G2D, PLA2G12B, PLA2G4D, PLA2G4F, PLA2G4E, JMJD7, PLA2G4A, PLA2G6, 107539779 [PLA2G16], 107539806 [PLA2G16]), ELK1 and ETS1/ETS2.
- RAPGEF5 activates RAP1A/RAP1B.
- BRAP inhibits KSR1/KSR2.
- PLCE1 activates Diacylglycerol and D-myo-Inositol 1,4,5-trisphosphate.
- Diacylglycerol activates PRKCA/PRKCB/PRKCG.
- RALBP1 activates ARF6.
- ARF6 activates RAC1.
- RIN1 activates ABL1/ABL2 and RAB5A/RAB5B/RAB5C.
- RASA1 group (RASA1, RASA2, RASA3, RASA4B, SYNGAP1, RASAL1, RASAL2, RASAL3) activates HRAS group.
- EGF group (EGF, FGF1, FGF2, FGF10, FGF16, FGF20, FGF7, FGF9, FGF5, FGF22, FGF6, FGF18, FGF3, FGF8, FGF17, FGF19, FGF21, FGF23, NGF, BDNF, NTF3, NTF4, IGF1, IGF2, PDGFA, PDGFB, PDGFC, PDGFD, CSF1, KITLG, FLT3LG, VEGFA, VEGFB, PGF, VEGFD, VEGFC, HGF, ANGPT1, ANGPT2, ANGPT4, EFNA2, EFNA3, EFNA1, EFNA4, EFNA5) activates EGFR group (EGFR, FGFR1, FGFR2, FGFR3, FGFR4, NGFR, NTRK1, NTRK2, INSR, IGF1R, PDGFRA, PDGFRB, CSF1R, KIT, FLT3, FLT1, FLT4, KDR, MET, TEK, EPHA2).
- EGFR group activates SHC1 group (SHC1, SHC2, SHC3, SHC4).
- SHC1 group binds GRB2.
- GRB2 binds GAB1/GAB2 and PTPN11.
- GRB2 activates SOS2/SOS1.
- SOS2/SOS1 activates HRAS group.
- 107531685 [TRAV] activates ZAP70.
- ZAP70 activates LAT.
- LAT activates PLCG1/PLCG2.
- PLCG1/PLCG2 activates Diacylglycerol.
- Diacylglycerol indirectly activates RASGRP1 group (RASGRP1, RASGRP2, RASGRP3, RASGRP4).
- RASGRP1 group activates HRAS group.
- HTR7 activates GNB1 group (GNB1, GNB2, GNB3, GNB4, GNB5, GNG2, GNG3, GNG4, GNG5, GNG7, GNG8, GNG10, GNG11, GNG12, GNG14, GNG13, GNGT1, GNGT2, 107541861 [GNG10]).
- HTR7 indirectly activates 3',5'-Cyclic AMP and Calcium cation.
- 3',5'-Cyclic AMP activates PRKACB/PRKACA.
- PRKACB/PRKACA activates RASGRF1/RASGRF2 by phosphorylation.
- RASGRF1/RASGRF2 activates HRAS group.
- GNB1 group activates RASGRF1/RASGRF2.
- Calcium cation activates CALML4 group (CALML4, CALM1, CALM3, CALML6, CALML3, CALML5, CALM2).
- CALML4 group activates RASGRF1/RASGRF2.
- GTP binds HRAS group.
- SHOC2 binds HRAS group and RAF1.
- SOS2/SOS1 activates HRAS/KRAS/NRAS and MRAS.
- MRAS activates RASSF5, PIK3CB group, AFDN and RAPGEF5.
- HRAS/KRAS/NRAS activates RASSF5, TIAM1, PIK3CB group, AFDN, RAF1, BRAP, RALGDS, PLCE1 and RIN1.
- RASGRP1 group activates HRAS/KRAS/NRAS.
- RASGRF1 activates HRAS/KRAS/NRAS, MRAS and RRAS.
- RRAS activates RASSF5, PIK3CB group, RAF1, RALGDS, PLCE1 and RALBP1.

Genes:
- PIK3CB (107532628): phosphatidylinositol 4,5-bisphosphate 3-kinase catalytic subunit beta isoform isoform X1 [K00922; EC 2.7.1.153]
- PIK3CD (107538463): phosphatidylinositol 4,5-bisphosphate 3-kinase catalytic subunit delta isoform [K00922; EC 2.7.1.153]
- PIK3CA (107541106): phosphatidylinositol 4,5-bisphosphate 3-kinase catalytic subunit alpha isoform [K00922; EC 2.7.1.153]
- PLA2G10 (107524380): group 10 secretory phospholipase A2-like [K01047; EC 3.1.1.4]
- PLA2G3 (107526176): LOW QUALITY PROTEIN: group 3 secretory phospholipase A2 [K01047; EC 3.1.1.4]
- PLA2G1B (107528479): phospholipase A2 [K01047; EC 3.1.1.4]
- PLA2G12A (107534370): group XIIA secretory phospholipase A2 [K01047; EC 3.1.1.4]
- PLA2G2A (107538317): phospholipase A2, membrane associated [K01047; EC 3.1.1.4]
- PLA2G2E (107538382): group IIE secretory phospholipase A2 [K01047; EC 3.1.1.4]
- PLA2G2C (107538385): putative inactive group IIC secretory phospholipase A2 [K01047; EC 3.1.1.4]
- PLA2G2F (107538464): group IIF secretory phospholipase A2 [K01047; EC 3.1.1.4]
- PLA2G5 (107538466): calcium-dependent phospholipase A2 [K01047; EC 3.1.1.4]
- PLA2G2D (107538467): group IID secretory phospholipase A2 [K01047; EC 3.1.1.4]
- PLA2G12B (107545802): group XIIB secretory phospholipase A2-like protein [K01047; EC 3.1.1.4]
- PLD2 (107528068): phospholipase D2 [K01115; EC 3.1.4.4]
- PLD1 (107529520): phospholipase D1 [K01115; EC 3.1.4.4]
- 107533526: phospholipase D1 [K01115; EC 3.1.4.4]
- PLCG1 (107542131): 1-phosphatidylinositol 4,5-bisphosphate phosphodiesterase gamma-1 [K01116; EC 3.1.4.11]
- BAD (107539805): bcl2-associated agonist of cell death [K02158]
- CALML4 (107525969): calmodulin-like protein 4 [K02183]
- CALM1 (107531584): calmodulin [K02183]
- CALM3 (107536794): calmodulin [K02183]
- CALML6 (107540147): calmodulin-like protein 6 [K02183]
- CALML3 (107542429): calmodulin-like protein 3 [K02183]
- CALML5 (107542435): calmodulin-like protein 5 [K02183]
- CALM2 (107544318): calmodulin isoform X1 [K02183]
- NFKB1 (107545508): nuclear factor NF-kappa-B p105 subunit isoform X1 [K02580]
- NGF (107545260): beta-nerve growth factor [K02582]
- NGFR (107539187): tumor necrosis factor receptor superfamily member 16 [K02583]
- PIK3R3 (107526728): phosphatidylinositol 3-kinase regulatory subunit gamma [K02649]
- PIK3R1 (107529317): phosphatidylinositol 3-kinase regulatory subunit alpha isoform X1 [K02649]
- PIK3R2 (107535325): phosphatidylinositol 3-kinase regulatory subunit beta [K02649]
- PRKCA (107538300): protein kinase C alpha type [K02677; EC 2.7.11.13]
- ETS1 (107530603): protein C-ets-1 isoform X1 [K02678]
- HRAS (107542351): GTPase HRas isoform X1 [K02833]
- SOS2 (107525851): son of sevenless homolog 2 [K03099]
- SOS1 (107541780): son of sevenless homolog 1 isoform X1 [K03099]
- NTRK1 (107543738): high affinity nerve growth factor receptor [K03176; EC 2.7.10.1]
- HTR7 (107543256): 5-hydroxytryptamine receptor 7 [K04163]
- PRKACB (107543188): cAMP-dependent protein kinase catalytic subunit beta isoform X1 [K04345; EC 2.7.11.11]
- PRKACA (107544336): cAMP-dependent protein kinase catalytic subunit alpha [K04345; EC 2.7.11.11]
- GNG12 (107533406): guanine nucleotide-binding protein G(I)/G(S)/G(O) subunit gamma-12 [K04347]
- GNG14 (107541527): guanine nucleotide-binding protein G(I)/G(S)/G(O) subunit gamma-7-like [K04347]
- RASGRF1 (107541035): ras-specific guanine nucleotide-releasing factor 1 [K04349]
- RASGRP1 (107542952): RAS guanyl-releasing protein 1 [K04350]
- RASA1 (107535058): ras GTPase-activating protein 1 [K04352]
- RAP1A (107545324): ras-related protein Rap-1A [K04353]
- BDNF (107531942): brain-derived neurotrophic factor isoform X1 [K04355]
- NTF3 (107544068): neurotrophin-3 isoform X1 [K04356]
- EGF (107534373): pro-epidermal growth factor [K04357]
- FGF10 (107526261): fibroblast growth factor 10 [K04358]
- FGF16 (107532758): fibroblast growth factor 16 [K04358]
- FGF20 (107534042): fibroblast growth factor 20 [K04358]
- FGF7 (107534875): fibroblast growth factor 7 [K04358]
- FGF9 (107536980): fibroblast growth factor 9 [K04358]
- FGF5 (107537102): fibroblast growth factor 5 [K04358]
- FGF22 (107538572): fibroblast growth factor 22 [K04358]
- FGF6 (107538886): fibroblast growth factor 6 [K04358]
- FGF18 (107540349): fibroblast growth factor 18 [K04358]
- FGF3 (107542168): fibroblast growth factor 3-like [K04358]
- FGF8 (107542543): fibroblast growth factor 8 [K04358]
- FGF17 (107543550): fibroblast growth factor 17 [K04358]
- PDGFA (107543141): platelet-derived growth factor subunit A [K04359]
- NTRK2 (107545009): BDNF/NT-3 growth factors receptor [K04360; EC 2.7.10.1]
- EGFR (107525996): epidermal growth factor receptor isoform X1 [K04361; EC 2.7.10.1]
- FGFR1 (107535065): fibroblast growth factor receptor 1 isoform X1 [K04362; EC 2.7.10.1]
- PDGFRA (107532710): platelet-derived growth factor receptor alpha isoform X1 [K04363; EC 2.7.10.1]
- GRB2 (107536618): growth factor receptor-bound protein 2 isoform X1 [K04364]
- RAF1 (107534729): RAF proto-oncogene serine/threonine-protein kinase [K04366; EC 2.7.11.1]
- MAP2K1 (107533801): dual specificity mitogen-activated protein kinase kinase 1 [K04368; EC 2.7.12.2]
- MAP2K2 (107525695): dual specificity mitogen-activated protein kinase kinase 2 [K04369; EC 2.7.12.2]
- MAPK1 (107530451): mitogen-activated protein kinase 1 [K04371; EC 2.7.11.24]
- MAPK3 (107541504): LOW QUALITY PROTEIN: mitogen-activated protein kinase 3 [K04371; EC 2.7.11.24]
- ELK1 (107541393): ETS domain-containing protein Elk-1 [K04375]
- FASLG (107543787): tumor necrosis factor ligand superfamily member 6 [K04389]
- RAC1 (107537599): LOW QUALITY PROTEIN: ras-related C3 botulinum toxin substrate 1 [K04392]
- CDC42 (107538414): cell division control protein 42 homolog isoform X1 [K04393]
- 107540891: cell division control protein 42 homolog [K04393]
- PAK1 (107524443): serine/threonine-protein kinase PAK 1 [K04409; EC 2.7.11.1]
- PAK2 (107527275): serine/threonine-protein kinase PAK 2 [K04410; EC 2.7.11.1]
- STK4 (107530916): serine/threonine-protein kinase 4 isoform X1 [K04411]
- MAPK8 (107527953): mitogen-activated protein kinase 8 isoform X1 [K04440; EC 2.7.11.24]
- MAPK9 (107528432): mitogen-activated protein kinase 9 isoform X1 [K04440; EC 2.7.11.24]
- MAPK10 (107537133): mitogen-activated protein kinase 10 isoform X1 [K04440; EC 2.7.11.24]
- AKT3 (107528331): RAC-gamma serine/threonine-protein kinase isoform X1 [K04456; EC 2.7.11.1]
- AKT2 (107534199): RAC-beta serine/threonine-protein kinase isoform X1 [K04456; EC 2.7.11.1]
- AKT1 (107542383): RAC-alpha serine/threonine-protein kinase [K04456; EC 2.7.11.1]
- CHUK (107542599): inhibitor of nuclear factor kappa-B kinase subunit alpha isoform X1 [K04467; EC 2.7.11.10]
- RHOA (107529450): transforming protein RhoA [K04513]
- INSR (107540632): insulin receptor [K04527; EC 2.7.10.1]
- GNB1 (107540160): guanine nucleotide-binding protein G(I)/G(S)/G(T) subunit beta-1 [K04536]
- GNB2 (107540939): guanine nucleotide-binding protein G(I)/G(S)/G(T) subunit beta-2 [K04537]
- GNB4 (107541113): guanine nucleotide-binding protein subunit beta-4 [K04538]
- GNB5 (107546541): guanine nucleotide-binding protein subunit beta-5 [K04539]
- GNG3 (107543109): guanine nucleotide-binding protein G(I)/G(S)/G(O) subunit gamma-3 [K04540]
- GNG4 (107527185): guanine nucleotide-binding protein G(I)/G(S)/G(O) subunit gamma-4 [K04541]
- GNG5 (107543194): guanine nucleotide-binding protein G(I)/G(S)/G(O) subunit gamma-5 [K04542]
- GNG7 (107534609): guanine nucleotide-binding protein G(I)/G(S)/G(O) subunit gamma-7 [K04543]
- GNG8 (107536795): guanine nucleotide-binding protein G(I)/G(S)/G(O) subunit gamma-8 [K04544]
- GNG10 (107537622): guanine nucleotide-binding protein G(I)/G(S)/G(O) subunit gamma-10-like [K04545]
- 107541861: guanine nucleotide-binding protein G(I)/G(S)/G(O) subunit gamma-10 [K04545]
- GNG11 (107541673): guanine nucleotide-binding protein G(I)/G(S)/G(O) subunit gamma-11 [K04546]
- GNG13 (107533363): guanine nucleotide-binding protein G(I)/G(S)/G(O) subunit gamma-13 [K04547]
- GNGT1 (107541750): guanine nucleotide-binding protein G(T) subunit gamma-T1 [K04548]
- GNGT2 (107539173): guanine nucleotide-binding protein G(I)/G(S)/G(O) subunit gamma-T2 [K04549]
- BCL2L1 (107527777): bcl-2-like protein 1 [K04570]
- RELA (107533544): transcription factor p65 [K04735]
- IGF1R (107527774): insulin-like growth factor 1 receptor isoform X1 [K05087; EC 2.7.10.1]
- PDGFRB (107535230): platelet-derived growth factor receptor beta isoform X1 [K05089; EC 2.7.10.1]
- CSF1R (107535231): macrophage colony-stimulating factor 1 receptor [K05090; EC 2.7.10.1]
- KIT (107532733): mast/stem cell growth factor receptor Kit isoform X1 [K05091; EC 2.7.10.1]
- FLT3 (107534352): receptor-type tyrosine-protein kinase FLT3 [K05092; EC 2.7.10.1]
- FGFR2 (107532684): fibroblast growth factor receptor 2 isoform X1 [K05093; EC 2.7.10.1]
- FGFR3 (107524118): fibroblast growth factor receptor 3 [K05094; EC 2.7.10.1]
- FGFR4 (107529769): fibroblast growth factor receptor 4 [K05095; EC 2.7.10.1]
- FLT1 (107534361): vascular endothelial growth factor receptor 1 [K05096; EC 2.7.10.1]
- FLT4 (107528437): vascular endothelial growth factor receptor 3 [K05097; EC 2.7.10.1]
- KDR (107532764): vascular endothelial growth factor receptor 2 isoform X1 [K05098; EC 2.7.10.1]
- MET (107528536): hepatocyte growth factor receptor [K05099; EC 2.7.10.1]
- EPHA2 (107541918): ephrin type-A receptor 2 [K05103; EC 2.7.10.1]
- TEK (107543094): angiopoietin-1 receptor [K05121; EC 2.7.10.1]
- GRIN1 (107536149): LOW QUALITY PROTEIN: glutamate receptor ionotropic, NMDA 1 [K05208]
- GRIN2A (107525462): glutamate receptor ionotropic, NMDA 2A isoform X1 [K05209]
- GRIN2B (107525331): glutamate receptor ionotropic, NMDA 2B [K05210]
- TBK1 (107527094): serine/threonine-protein kinase TBK1 isoform X1 [K05410; EC 2.7.11.10]
- VEGFA (107536886): vascular endothelial growth factor A isoform X1 [K05448]
- VEGFD (107529497): vascular endothelial growth factor D [K05449]
- VEGFC (107541939): vascular endothelial growth factor C [K05449]
- PDGFC (107527538): platelet-derived growth factor C isoform X1 [K05450]
- PDGFD (107532411): platelet-derived growth factor D isoform X1 [K05450]
- CSF1 (107545236): macrophage colony-stimulating factor 1 [K05453]
- FLT3LG (107531799): fms-related tyrosine kinase 3 ligand [K05454]
- IGF1 (107545147): insulin-like growth factor I isoform X1 [K05459]
- HGF (107527167): hepatocyte growth factor isoform X1 [K05460]
- KITLG (107526843): kit ligand isoform X1 [K05461]
- EFNA2 (107534535): ephrin-A2 [K05462]
- EFNA3 (107543752): ephrin-A3 isoform X1 [K05462]
- EFNA1 (107543913): ephrin-A1 [K05462]
- EFNA4 (107543917): ephrin-A4 isoform X1 [K05462]
- EFNA5 (107544183): ephrin-A5 isoform X1 [K05462]
- ANGPT1 (107546022): angiopoietin-1 isoform X1 [K05465]
- ANGPT2 (107541961): angiopoietin-2 [K05466]
- ANGPT4 (107527767): angiopoietin-4 [K05467]
- AFDN (107537017): afadin isoform X1 [K05702]
- TIAM1 (107533494): T-lymphoma invasion and metastasis-inducing protein 1 [K05731]
- PAK3 (107525908): serine/threonine-protein kinase PAK 3 [K05733; EC 2.7.11.1]
- PAK4 (107544471): serine/threonine-protein kinase PAK 4 [K05734; EC 2.7.11.1]
- PAK6 (107543032): serine/threonine-protein kinase PAK 6 [K05735; EC 2.7.11.1]
- PAK5 (107536364): serine/threonine-protein kinase PAK 7 [K05736; EC 2.7.11.1]
- PLCG2 (107524904): 1-phosphatidylinositol 4,5-bisphosphate phosphodiesterase gamma-2 [K05859; EC 3.1.4.11]
- PLCE1 (107543248): 1-phosphatidylinositol 4,5-bisphosphate phosphodiesterase epsilon-1 [K05860; EC 3.1.4.11]
- SHC1 (107543890): SHC-transforming protein 1 isoform X1 [K06279]
- ABL1 (107524646): tyrosine-protein kinase ABL1 isoform X1 [K06619; EC 2.7.10.2]
- IKBKB (107523913): inhibitor of nuclear factor kappa-B kinase subunit beta isoform X1 [K07209; EC 2.7.11.10]
- IKBKG (107544156): NF-kappa-B essential modulator [K07210]
- PTPN11 (107529574): tyrosine-protein phosphatase non-receptor type 11 [K07293; EC 3.1.3.48]
- ZAP70 (107543924): tyrosine-protein kinase ZAP-70 [K07360; EC 2.7.10.2]
- LAT (107541020): LOW QUALITY PROTEIN: linker for activation of T-cells family member 1 [K07362]
- GNB3 (107544078): guanine nucleotide-binding protein G(I)/G(S)/G(T) subunit beta-3 [K07825]
- GNG2 (107525867): guanine nucleotide-binding protein G(I)/G(S)/G(O) subunit gamma-2 [K07826]
- KRAS (107525258): GTPase KRas [K07827]
- NRAS (107545303): GTPase NRas [K07828]
- RRAS (107531795): ras-related protein R-Ras [K07829]
- RRAS2 (107546716): ras-related protein R-Ras2 isoform X1 [K07830]
- MRAS (107532623): ras-related protein M-Ras [K07831]
- RALA (107532781): ras-related protein Ral-A [K07834]
- RALB (107534635): ras-related protein Ral-B [K07835]
- RAP1B (107526932): ras-related protein Rap-1b [K07836]
- RAC2 (107545262): ras-related C3 botulinum toxin substrate 2 [K07860]
- RAC3 (107539040): ras-related C3 botulinum toxin substrate 3 [K07861]
- RAB5A (107526355): ras-related protein Rab-5A [K07887]
- RAB5B (107538222): ras-related protein Rab-5B [K07888]
- RAB5C (107544208): ras-related protein Rab-5C [K07889]
- ARF6 (107525849): ADP-ribosylation factor 6 [K07941]
- RASSF5 (107539119): ras association domain-containing protein 5 [K08015]
- RAPGEF5 (107540317): Rap guanine nucleotide exchange factor 5 [K08019]
- NF1 (107533055): neurofibromin isoform X1 [K08052]
- RASA2 (107534703): ras GTPase-activating protein 2 isoform X1 [K08053]
- GAB2 (107524432): GRB2-associated-binding protein 2 [K08091]
- RALGDS (107524673): ral guanine nucleotide dissociation stimulator [K08732]
- RALBP1 (107533986): ralA-binding protein 1 [K08773]
- ABL2 (107531051): Abelson tyrosine-protein kinase 2 isoform X1 [K08887; EC 2.7.10.2]
- REL (107537920): proto-oncogene c-Rel isoform X1 [K09254]
- GAB1 (107532524): GRB2-associated-binding protein 1 [K09593]
- 107545083: ras association domain-containing protein 1-like [K09850]
- BRAP (107529607): BRCA1-associated protein [K10632; EC 2.3.2.27]
- 107531685: uncharacterized protein LOC107531685 [K10784]
- RASGRF2 (107535084): LOW QUALITY PROTEIN: ras-specific guanine nucleotide-releasing factor 2 [K12326]
- FOXO4 (107532869): forkhead box protein O4 [K12358]
- RASGRP2 (107542784): RAS guanyl-releasing protein 2 [K12361]
- RASGRP3 (107541820): ras guanyl-releasing protein 3 isoform X1 [K12362]
- RASGRP4 (107532208): RAS guanyl-releasing protein 4 isoform X1 [K12363]
- RASA3 (107536956): Ras GTPase-activating protein 3 [K12380]
- NTF4 (107531848): neurotrophin-4 [K12457]
- PLA1A (107527216): phospholipase A1 member A [K13618; EC 3.1.1.111]
- IGF2 (107539909): insulin-like growth factor II [K13769]
- KSR1 (107533062): kinase suppressor of Ras 1 [K14958]
- PLA2G4D (107536544): cytosolic phospholipase A2 delta [K16342; EC 3.1.1.4]
- PLA2G4F (107536549): cytosolic phospholipase A2 zeta [K16342; EC 3.1.1.4]
- PLA2G4E (107536550): cytosolic phospholipase A2 epsilon [K16342; EC 3.1.1.4]
- JMJD7 (107536561): cytosolic phospholipase A2 beta isoform X1 [K16342; EC 3.1.1.4]
- PLA2G4A (107546298): cytosolic phospholipase A2 isoform X1 [K16342; EC 3.1.1.4]
- PLA2G6 (107544563): 85/88 kDa calcium-independent phospholipase A2 [K16343; EC 3.1.1.4]
- 107539779: HRAS-like suppressor 3 [K16817; EC 3.1.1.32, 3.1.1.4]
- 107539806: HRAS-like suppressor 3 [K16817; EC 3.1.1.32, 3.1.1.4]
- VEGFB (107539800): vascular endothelial growth factor B isoform X1 [K16858]
- PGF (107533829): placenta growth factor isoform X1 [K16859]
- PDGFB (107531241): platelet-derived growth factor subunit B [K17386]
- SHC2 (107538554): SHC-transforming protein 2 [K17447]
- SHC3 (107529164): SHC-transforming protein 3 [K17448]
- SHC4 (107535558): LOW QUALITY PROTEIN: SHC-transforming protein 4 [K17449]
- RASA4B (107526567): Ras GTPase-activating protein 4 [K17630]
- SYNGAP1 (107541582): Ras/Rap GTPase-activating protein SynGAP [K17631]
- RASAL1 (107529618): RAS protein activator-like 1 [K17632]
- RASAL2 (107531058): RAS protein activator-like 2 [K17633]
- RASAL3 (107534279): RAS protein activator-like 3 [K17634]
- RGL1 (107546265): ral guanine nucleotide dissociation stimulator-like 1 [K17635]
- RGL2 (107541592): ral guanine nucleotide dissociation stimulator-like 2 [K17636]
- EXOC2 (107532122): exocyst complex component 2 [K17637]
- RIN1 (107533605): Ras and Rab interactor 1 [K17638]
- FGF1 (107531500): fibroblast growth factor 1 isoform X1 [K18496]
- FGF2 (107529795): fibroblast growth factor 2 [K18497]
- KSR2 (107528482): kinase suppressor of Ras 2 [K18529; EC 2.7.11.1]
- SHOC2 (107536450): leucine-rich repeat protein SHOC2 [K19613]
- PRKCB (107544745): protein kinase C beta type [K19662; EC 2.7.11.13]
- PRKCG (107540426): protein kinase C gamma type [K19663; EC 2.7.11.13]
- ETS2 (107543354): protein C-ets-2 [K21932]
- FGF23 (107538868): fibroblast growth factor 23 [K22428]
- FGF21 (107531851): fibroblast growth factor 21 [K22429]
- FGF19 (107542172): fibroblast growth factor 19 [K22603]
- RALGAPA1 (107526089): Ral GTPase-activating protein subunit alpha [K25768]
- RALGAPA2 (107536273): Ral GTPase-activating protein subunit alpha [K25768]
- RALGAPB (107542123): Ral GTPase-activating protein subunit beta [K25769]
